CMP-3-deoxy-D-manno-octulosonate biosynthesis in Flagellimonas lutimaris

Class: Nucleotide-sugar biosynthesis. Proteins placed by automatic annotation (unreviewed entries).

Sub-pathway: CMP-3-deoxy-D-manno-octulosonate from 3-deoxy-D-manno-octulosonate and CTP
Step 1 of 1: 3-deoxy-manno-octulosonate cytidylyltransferase (EC 2.7.7.38). Genes: kdsB (D2V08_14635, A0A3A1N617)
  3-deoxy-alpha-D-manno-oct-2-ulosonate + CTP = CMP-3-deoxy-beta-D-manno-octulosonate + diphosphate [RHEA:23448]
